# Steroid degradation - Candidatus Andeanibacterium colombiense
KEGG pathway acob00984
Organism: Candidatus Andeanibacterium colombiense (Prokaryotes > Bacteria > Alphaproteobacteria > Andeanibacterium)
Derived from the reference map by orthology, which does not show that the pathway is active here.
Class: Metabolism > Xenobiotics biodegradation and metabolism

Reactions:
- 3-[(3aS,4S,5R,7aS)-5-Hydroxy-7a-methyl-1-oxooctahydro-1H-inden-4-yl]-3-oxopropanoyl-CoA => Acetyl-CoA + (3aS,4S,5R,7aS)-5-Hydroxy-7a-methyl-1-oxooctahydro-1H-indene-4-carboxyl-CoA. 3-[(3aS,4S,5R,7aS)-5-Hydroxy-7a-methyl-1-oxooctahydro-1H-inden-4-yl]-3-oxopropanoyl-CoA + CoA <=> (3aS,4S,5R,7aS)-5-Hydroxy-7a-methyl-1-oxooctahydro-1H-indene-4-carboxyl-CoA + Acetyl-CoA (R13479, EC 2.3.1.16). Catalysed by acetyl-CoA acyltransferase: P0Y56_09730.
- 9-Carboxy-6-methyl-3,7-dioxononanoyl-CoA => Acetyl-CoA + 7-Carboxy-4-methyl-5-oxoheptanoyl-CoA. 9-Carboxy-6-methyl-3,7-dioxononanoyl-CoA + CoA <=> 7-Carboxy-4-methyl-5-oxoheptanoyl-CoA + Acetyl-CoA (R13483, EC 2.3.1.16). Catalysed by acetyl-CoA acyltransferase: P0Y56_09730.
- 3,24-Dioxocholest-4-en-26-oyl-CoA => Propanoyl-CoA + 3-Oxochol-4-en-24-oyl-CoA. 3,24-Dioxocholest-4-en-26-oyl-CoA + CoA <=> 3-Oxochol-4-en-24-oyl-CoA + Propanoyl-CoA (R13467, EC 2.3.1.16). Catalysed by acetyl-CoA acyltransferase: P0Y56_09730.
- 3,22-Dioxochol-4-en-24-oyl-CoA => Acetyl-CoA + 3-Oxopregnene-20-carboxyl-CoA. 3,22-Dioxochol-4-en-24-oyl-CoA + CoA <=> 3-Oxopregnene-20-carboxyl-CoA + Acetyl-CoA (R13471, EC 2.3.1.16). Catalysed by acetyl-CoA acyltransferase: P0Y56_09730.
